Pathway: Mycolic acid biosynthesis - Solimonas sp. K1W22B-7
KEGG pathway sok00074
Organism: Solimonas sp. K1W22B-7 (Prokaryotes > Bacteria > other Gammaproteobacteria > Solimonas)
Derived from the reference map by orthology, which does not show that the pathway is active here.
Only part of this genome's gene assignments is listed here.
Class: Metabolism > Lipid metabolism

Mycolic acids are alpha-alkyl, beta-hydroxy long-chain fatty acids, which are essential components of the cell walls of mycobacteria and related bacteria such as Nocardia and Rhodococcus. The structures of mycolic acids are composed of a meromycolic chain and an alpha-branch. Functional groups and carbon chain lengths vary depending on the genus, species and strain levels of bacteria. Corynebacteria also synthesize mycolic acids, called corynomycolic acids, which are shorter and less modified than mycobacterial mycolic acids. In mycobacteria, the biosynthetic pathway starts with de novo synthesis and elongation of fatty acids by FAS I and FAS II, respectively. FAS II products undergo further elongation, desaturation and modification to produce meromycolic acids, while carboxylation of very-long-chain acyl-CoA further elongated by FAS I yields carboxyacyl-CoA (alpha-branch). Mycolic beta-ketoester formed by condensation of the activated meromycolic chain and the carboxylated acyl chain, upon reduction, leads to the mature mycolate, TMM (trehalose monomycolate). Mycolyltransferase (Ag85) then catalyzes the transfer of a mycolate from TMM to the cell wall arabinogalactan and to other TMMs to form mAGP and TDM (trehalose dimycolate), respectively.

Reactions:
- Acetyl-CoA => Malonyl-CoA. ATP + Acetyl-CoA + HCO3- <=> ADP + Orthophosphate + Malonyl-CoA (R00742, EC 6.4.1.2). Catalysed by acetyl-CoA/propionyl-CoA/long-chain acyl-CoA carboxylase, biotin carboxylase, biotin carboxyl carrier protein: D0B54_08380.
- Malonyl-CoA + Acyl-carrier protein => Malonyl-[acyl-carrier protein]. Malonyl-CoA + Acyl-carrier protein <=> CoA + Malonyl-[acyl-carrier protein] (R01626, EC 2.3.1.39). Catalysed by [acyl-carrier-protein] S-malonyltransferase: fabD (D0B54_12400).
- Very-long-chain acyl-CoA => Very-long-chain alpha-carboxyacyl-CoA. ATP + Very-long-chain acyl-CoA + HCO3- <=> ADP + Orthophosphate + Very-long-chain alpha-carboxyacyl-CoA (R13256, EC 6.4.1.-). Catalysed by acetyl-CoA/propionyl-CoA/long-chain acyl-CoA carboxylase, biotin carboxylase, biotin carboxyl carrier protein: D0B54_08380.
